# C5-Branched dibasic acid metabolism - Polaromonas naphthalenivorans
KEGG pathway pna00660
Organism: Polaromonas naphthalenivorans (Prokaryotes > Bacteria > Betaproteobacteria > Polaromonas)
Genes are placed on KEGG's reference pathway by orthology. The organism may not use every step.
Class: Metabolism > Carbohydrate metabolism

## Isoleucine biosynthesis, pyruvate => 2-oxobutanoate (module M00535, partly present)
1) Pyruvate => (R)-2-Methylmalate. Reaction R07399. No gene is listed for this step.
2) (R)-2-Methylmalate <=> 2-Methylmaleate. (R)-2-Methylmalate <=> 2-Methylmaleate + H2O (R03896, EC 4.2.1.35). Catalysed by 3-isopropylmalate/(R)-2-methylmalate dehydratase large subunit: Pnap_3039; 3-isopropylmalate/(R)-2-methylmalate dehydratase small subunit: Pnap_3040.
3) 2-Methylmaleate <=> D-erythro-3-Methylmalate. 2-Methylmaleate + H2O <=> D-erythro-3-Methylmalate (R03898, EC 4.2.1.35). Catalysed by 3-isopropylmalate/(R)-2-methylmalate dehydratase large subunit: Pnap_3039; 3-isopropylmalate/(R)-2-methylmalate dehydratase small subunit: Pnap_3040.
4) D-erythro-3-Methylmalate <=> 2-Oxobutanoate. 2-Oxobutanoate + CO2 + NADH + H+ <=> D-erythro-3-Methylmalate + NAD+ (R00994, EC 1.1.1.85). Catalysed by 3-isopropylmalate dehydrogenase: Pnap_3041.

## Further reactions
* Pyruvate => Parapyruvate. Parapyruvate <=> 2 Pyruvate (R00008, EC 4.1.3.17). Catalysed by 4-hydroxy-4-methyl-2-oxoglutarate aldolase: Pnap_0600, Pnap_2031.
* Pyruvate => (S)-2-Acetolactate. (S)-2-Acetolactate + CO2 <=> 2 Pyruvate (R00226, EC 2.2.1.6). Catalysed by acetolactate synthase I/II/III large subunit: Pnap_1717, Pnap_2213; acetolactate synthase I/III small subunit: Pnap_1718.
* Itaconate <=> Itaconyl-CoA. ATP + Itaconate + CoA <=> ADP + Orthophosphate + Itaconyl-CoA (R02404, EC 6.2.1.5). Catalysed by succinyl-CoA synthetase alpha subunit: Pnap_3952; succinyl-CoA synthetase beta subunit: Pnap_3953.
* Itaconyl-CoA <=> Itaconate. Succinyl-CoA + Itaconate <=> Succinate + Itaconyl-CoA (R02407, EC 2.8.3.-). Catalysed by itaconate CoA-transferase: Pnap_2141, Pnap_3809.
* (S)-2-Methylmalate <=> (3S)-Citramalyl-CoA. Succinyl-CoA + (S)-2-Methylmalate <=> Succinate + (3S)-Citramalyl-CoA (R03154, EC 2.8.3.22). Catalysed by itaconate CoA-transferase: Pnap_2141, Pnap_3809.
